Organism: Ornithinimicrobium cerasi. Proteins placed by automatic annotation (unreviewed entries).

Member: purine-nucleoside phosphorylase (EC 2.4.2.1). Genes: SAMN05421879_10593 (A0A285VQE7)
  a purine 2'-deoxy-D-ribonucleoside + phosphate = a purine nucleobase + 2-deoxy-alpha-D-ribose 1-phosphate [RHEA:36431]

Pathway: purine nucleoside salvage (purine metabolism) in Ornithinimicrobium cerasi.
